# Rab32
Organism: Mus musculus (translated from human by orthology)
Evidence: text mining, prediction, high-throughput screens or automatic expansion of pathway diagrams; not curated as such by hand
Identifier: Q9CZE3
Protein name: Ras-related protein Rab-32

Text-mined or predicted regulation:
Transcription factors without a cited paper, each regulates transcription of Rab32: Cebpa, Fos, Foxa1, Gata2, Gata3, Hnf4a, Mitf, Stat1, Tal1, Tfap2c [PAZAR, DoRothEA confidence D]; Ctcf [HOCOMOCO, PAZAR, DoRothEA confidence C]; Satb1 [ReMap, DoRothEA confidence D]